Fatty acid beta-oxidation in Cupriavidus alkaliphilus

Class: Lipid metabolism. Proteins placed by automatic annotation (unreviewed entries).

Member: 3-hydroxyacyl-CoA dehydrogenase (EC 1.1.1.35). Genes: FHX61_003486 (A0A7W4YRP5), FHX61_005390 (A0A7W4YTZ3)
  a (3S)-3-hydroxyacyl-CoA + NAD(+) = a 3-oxoacyl-CoA + NADH + H(+) [RHEA:22432]
Other members. Genes: FHX61_005519 (A0A7W4VFU8)
